Organism: Peptoniphilus indolicus ATCC 29427. Proteins placed by automatic annotation (unreviewed entries).

Sub-pathway: AMP from IMP
Step 2 of 2: adenylosuccinate lyase (EC 4.3.2.2). Genes: purB (HMPREF9129_1138, G4D408)
  N(6)-(1,2-dicarboxyethyl)-AMP = fumarate + AMP [RHEA:16853]
  (2S)-2-[5-amino-1-(5-phospho-beta-D-ribosyl)imidazole-4-carboxamido]succinate = 5-amino-1-(5-phospho-beta-D-ribosyl)imidazole-4-carboxamide + fumarate [RHEA:23920]

Pathway: AMP biosynthesis via de novo pathway (purine metabolism) in Peptoniphilus indolicus ATCC 29427.
